Glycine cleavage in Rickettsiales endosymbiont of Stachyamoeba lipophora RICK01

Genome GCF_003932735.1 (Alphaproteobacteria); 1 of 5 orthologous groups present.

- Lpd, Dihydrolipoyl dehydrogenase (COG1249; EC 1.8.1.4): EF513_RS03470 (WP_125216026.1, 468 aa), EF513_RS06305 (WP_125216554.1, 465 aa)
Not found in this genome: GcvP1 (COG0403), GcvP2 (COG1003), GcvT (COG0404), GcvH (COG0509)
